serotonin and melatonin biosynthesis in Chlorella ohadii
Subsystem of Chlorella Ohadii GEM (fayazsoleymani/c_ohadii_GEM), a genome-scale metabolic model of Chlorella ohadii. It holds 4 reactions and 7 genes.
The model file names no subsystems; reactions are grouped by the subsystem or pathway that their identifiers have in BiGG, VMH, KEGG or MetaCyc, so a group may be only a fragment of its pathway.

- 5-hydroxy-L-tryptophan [cytoplasm] + H+ [cytoplasm] => pmet_RXN3DJ-170 [0]. 5-hydroxy-L-tryptophan decarboxylase;5-hydroxytryptophan decarboxylase (EC 4.1.1.28), encoded by KAI7835366.1 or KAI7846406.1.
- acetyl-CoA [thylakoidPlastid] + serotonin [thylakoidPlastid] => pmet_RXN3DJ-35528 [0]. serotonin N-acetyltransferase (EC 2.3.1.87), encoded by KAI7837122.1 and KAI7843693.1.
- 5678-TETRAHYDROPTERIDINE + oxygen + L-tryptophan => 4a-Hydroxytetrahydroopteridines + 5-hydroxy-L-tryptophan in the mitochondrion. tryptophan 5-hydroxylase (EC 1.14.16.4), encoded by KAI7840231.1.
- S-adenosyl-L-methionine [endoplasmicReticulum] + N-acetyl-serotonin [endoplasmicReticulum] => pmet_ACETYLSEROTONIN-O-METHYLTRANSFERASE-RXN [0]. hydroxyindole O-methyltransferase;acetylserotonin O-methyltransferase_endoplasmicReticulum (EC 2.1.1.4), encoded by KAI7839004.1 or KAI7845081.1.

Genes: KAI7835366.1, KAI7846406.1, KAI7837122.1, KAI7843693.1, KAI7840231.1, KAI7839004.1, KAI7845081.1